EMBL GEMs Chitinophaga jiangningensis DSM 27406: Carbohydrates and related molecules
Organism: Chitinophaga jiangningensis DSM 27406
5 reactions and 4 genes.
The model file names no subsystems; reactions are grouped by the subsystem or pathway that their identifiers have in BiGG, VMH, KEGG or MetaCyc, so a group may be only a fragment of its pathway.

reaction | equation | compartment | EC | gene rule | PMID
Arabinose reductase | L-Arabinose + H+ + NADPH ⇌ NADP+ + L Arabinitol | cytosol | 1.1.1.2, 1.1.1.21 | WP_073086291.1 | -
Glyoxalate carboligase | 2 Glyoxylate + H+ → CO2 + 2 Hydroxy 3 oxopropanoate | cytosol | 4.1.1.47 | - | -
2 hydroxy 3 oxopropionate reductase  NAD | (R)-Glycerate + NAD+ ⇌ H+ + NADH + 2 Hydroxy 3 oxopropanoate | cytosol | 1.1.1, 1.1.1.60 | - | -
Gluconokinase | ATP + D Gluconate → 6-Phospho-D-gluconate + ADP + H+ | cytosol | 2.7.1.12 | WP_083550374.1 | -
Alpha N arabinofuranosidase | 3 H2O + Alpha L Arabinan → 3 L-Arabinose | extracellular space | - | WP_073079390.1 or WP_073087463.1 | -